Vesicle trafficking > Golgi-ER retrograde trafficking > vesicle tethering > COG tethering complex > component COG2
Actinidia chinensis, MapMan bin assignment (PLAZA 5.0)

Identifier: 22.2.3.1.2
Parent bin: Vesicle trafficking > Golgi-ER retrograde trafficking > vesicle tethering > COG tethering complex

Genes assigned to this bin (2):
- Actinidia15838
- Actinidia25587
